GPALPP1
Organism: Homo sapiens

Predicted complexes listed under this subunit:
1. ARL6IP4, GPALPP1 [hu.MAP]
2. GPALPP1, ZNF786 [hu.MAP3]